Organism: Staphylococcus pseudintermedius. Proteins placed by automatic annotation (unreviewed entries).

Other members. Genes: EGV54_10750 (A0A8H9BY11), EGV54_05280 (A0A8H9EQE8)

Pathway: Fe-Mo cofactor biosynthesis (cofactor biosynthesis) in Staphylococcus pseudintermedius.
